CTP biosynthesis via de novo pathway in Altererythrobacter epoxidivorans

Class: Pyrimidine metabolism. Proteins placed by automatic annotation (unreviewed entries).

Sub-pathway: UDP from UMP (UMPK route)
Step 1 of 1: UMP kinase (EC 2.7.4.22). Genes: pyrH (AMC99_00686, A0A0M3T9W0)
  UMP + ATP = UDP + ADP [RHEA:24400]

Sub-pathway: CTP from UDP
Step 2 of 2: CTP synthase (glutamine hydrolyzing) (EC 6.3.4.2). Genes: pyrG (AMC99_01220, A0A0M4M7N5)
  UTP + L-glutamine + ATP + H2O = CTP + L-glutamate + ADP + phosphate + 2 H(+) [RHEA:26426]
  UTP + NH4(+) + ATP = CTP + ADP + phosphate + 2 H(+) [RHEA:16597]
  L-glutamine + H2O = L-glutamate + NH4(+) [RHEA:15889]
